MapMan bin: Protein homeostasis > protein quality control > Hsp90 chaperone system
Species: Vaccinium macrocarpon
Database: MapMan bin assignment (PLAZA 5.0)
Identifier: 19.1.6
Parent bin: Protein homeostasis > protein quality control
Child terms with annotated genes: Protein homeostasis > protein quality control > Hsp90 chaperone system > chaperone (Hsp90) (6); Protein homeostasis > protein quality control > Hsp90 chaperone system > Hsp90-co-chaperone (P23) (4); Protein homeostasis > protein quality control > Hsp90 chaperone system > Hsp90-co-chaperone (SGT1) (3)

Protein homeostasis > protein quality control > Hsp90 chaperone system > chaperone (Hsp90) (6):
- vmacro04362
- vmacro06625
- vmacro09621
- vmacro10466
- vmacro11615
- vmacro12100

Protein homeostasis > protein quality control > Hsp90 chaperone system > Hsp90-co-chaperone (P23) (4):
vmacro07560, vmacro01507, vmacro02461, vmacro13858

Protein homeostasis > protein quality control > Hsp90 chaperone system > Hsp90-co-chaperone (SGT1) (3):
- vmacro06613
- vmacro09808
- vmacro13977
